MapMan bin: Phytohormone action > gibberellin > biosynthesis > ent-copalyl diphosphate synthase
Species: Carpinus fangiana
Database: MapMan bin assignment (PLAZA 5.0)
Identifier: 11.6.1.1
Parent bin: Phytohormone action > gibberellin > biosynthesis

Genes assigned to this bin (1):
- Cfa006150
